UDP-β-L-rhamnose biosynthesis

Organism: Setaria italica
Source: SetariaCyc table of 20230103 (computationally predicted pathway/genome database)

Reaction steps:
1. UDP-α-D-glucose => H2O + UDP-4-dehydro-6-deoxy-α-D-glucose (EC 4.2.1.76; UDP-GLUCOSE-46-DEHYDRATASE-RXN)
   enzyme: UDP-glucose 4,6-dehydratase, encoded by Seita.9G451100, Seita.9G451000, Seita.1G026500, Seita.1G026300, Seita.3G084800
2. UDP-4-dehydro-6-deoxy-α-D-glucose <=> UDP-4-dehydro-β-L-rhamnose (EC 5.1.3; RXN-18332)
   enzyme: UDP-4-dehydro-6-deoxy-α-D-glucose 3,5-epimerase, encoded by Seita.9G451100, Seita.9G451000, Seita.1G271700, Seita.1G026500, Seita.1G026300, Seita.3G084800
3. UDP-4-dehydro-β-L-rhamnose + NADPH + H+ => UDP-β-L-rhamnose + NADP+ (EC 1.1.1; RXN-10740)
   enzyme: UDP-4-keto-rhamnose-4-keto-reductase, encoded by Seita.9G451100, Seita.9G451000, Seita.1G271700, Seita.1G026500, Seita.1G026300, Seita.3G084800

Genes (6): Seita.9G451100, Seita.9G451000, Seita.1G026500, Seita.1G026300, Seita.3G084800, Seita.1G271700

Identifier: PWY-3261
Synonyms: UDP-L-rhamnose biosynthesis
Pathway class: UDP-sugar Biosynthesis
Evidence in the reference record: computational

Summary (from the reference record of this pathway):
General Information: L-Rhamnose is a component of the plant cell wall pectic polysaccharides rhamnogalacturonan I and rhamnogalacturonan II and is also present in diverse secondary metabolites incliding anthocyanins, flavonoids and triterpenoids. Rhamnosyl transferases have been shown to utilize UDP-β-L-rhamnose as the donor substrate [PMID 1939145, 15020741], although in mung bean (Vigna radiata), both dTDP-β-L-Rhamnose and UDP-β-L-rhamnose were reported to act as sugar donors for the rhamnosylation of flavonoids [PMID 13864832]. In general UDP-D-glucose is used in plants rather than dTDP-D-glucose as a precursor in the de novo synthesis of L-rhamnose. Pathway Characteristics: Although the biosynthesis of UDP-L-rhamnose from UDP-D-glucose in Arabidopsis is thought to occur in one step through trifunctional enzymes (see reaction UDP-α-D-glucose + NADPH + H+ = UDP-L-rhamnose + NADP+ + H2O) [PMID 11554483], a second route has been postulated which presumes two enzymatic steps: first the conversion of UDP-D-glucose into UDP-4-keto-6-deoxy-L-mannose via an unidentified UDP-D-glucose-4,6-dehydratase followed by a final conversion to UDP-L-rhamnose via NRS/ER, an enzyme which has been shown to be able to catalyse in vitro the conversion of UDP-4-keto-6-deoxy-L-mannose into UDP-L-rhamnose [PMID 15020741]. To date RHM1 (a paralog of MUM4 which has been postulated to have the trifunctional activity mention hereabove) has been shown to possess a dehydratase domain that can catalyze the conversion of UDP-D-glucose into the reaction intermediate UDP-4-dehydro-6-deoxy-D-glucose; the enzyme could not however be fully expressed in E. coli [PMID 16766693].
